Protein ubiquitination in Hevea brasiliensis

Class: Protein modification. Proteins placed by automatic annotation (unreviewed entries).

Other members. Genes: G0WRD2, GH714_043229 (A0A6A6K1F2), GH714_043310 (A0A6A6K278), GH714_043261 (A0A6A6K357), GH714_043057 (A0A6A6K3J8), GH714_043629 (A0A6A6K3Q1), GH714_003562 (A0A6A6K498), GH714_012287 (A0A6A6K4M6), GH714_013244 (A0A6A6K4Q6), GH714_043575 (A0A6A6K555), GH714_043608 (A0A6A6K585), GH714_043228 (A0A6A6K5D7), GH714_006679 (A0A6A6K5T2), GH714_012456 (A0A6A6K5T5), GH714_013190 (A0A6A6K5V7), GH714_017338 (A0A6A6K5Y3), GH714_012184 (A0A6A6K604), GH714_021103 (A0A6A6K6E2), GH714_021793 (A0A6A6K6J8), GH714_018495 (A0A6A6K7J3), GH714_027099 (A0A6A6K7U2), GH714_031628 (A0A6A6K7U6), GH714_031582 (A0A6A6K7U8), GH714_021260 (A0A6A6K8E4), GH714_021363 (A0A6A6K8M6), GH714_021757 (A0A6A6K8R4), GH714_027094 (A0A6A6K8R7), GH714_000165 (A0A6A6K903), GH714_033954 (A0A6A6K9A6), GH714_037950 (A0A6A6K9P5), GH714_021785 (A0A6A6KAE0), GH714_033681 (A0A6A6KAE5), GH714_037980 (A0A6A6KAG4), GH714_037952 (A0A6A6KAI2), GH714_005414 (A0A6A6KBP8), GH714_016787 (A0A6A6KC23), GH714_016727 (A0A6A6KC33), GH714_017471 (A0A6A6KCC4), GH714_011906 (A0A6A6KD02), GH714_008963 (A0A6A6KDC3), GH714_036618 (A0A6A6KDI0), GH714_016753 (A0A6A6KDK1), GH714_016801 (A0A6A6KE57), GH714_015568 (A0A6A6KEM7), GH714_030554 (A0A6A6KF98), GH714_028546 (A0A6A6KFT4), GH714_039813 (A0A6A6KGG5), GH714_023020 (A0A6A6KGH8), GH714_039535 (A0A6A6KGT0), GH714_039811 (A0A6A6KH41), GH714_007158 (A0A6A6KHJ6), GH714_007335 (A0A6A6KHP1), GH714_013722 (A0A6A6KIM9), GH714_010351 (A0A6A6KIT5), GH714_005316 (A0A6A6KIV3), GH714_004364 (A0A6A6KIX3), GH714_003631 (A0A6A6KJ80), GH714_003805 (A0A6A6KJB6), GH714_003995 (A0A6A6KJE6), GH714_013318 (A0A6A6KKG1), GH714_036566 (A0A6A6KKM2), GH714_007827 (A0A6A6KKN0), GH714_036754 (A0A6A6KKP8), GH714_037470 (A0A6A6KKV7), GH714_022951 (A0A6A6KKW4), GH714_010609 (A0A6A6KKX7), GH714_010789 (A0A6A6KKY4), GH714_037491 (A0A6A6KL16), GH714_010354 (A0A6A6KL90), GH714_038872 (A0A6A6KLK6), GH714_039189 (A0A6A6KN56), GH714_036597 (A0A6A6KNG0), GH714_015280 (A0A6A6KP22), GH714_010090 (A0A6A6KP73), GH714_038844 (A0A6A6KPG6), GH714_021009 (A0A6A6KQM3), GH714_026013 (A0A6A6KSK1), GH714_014137 (A0A6A6KSS9), GH714_036021 (A0A6A6KTM3), GH714_022713 (A0A6A6KTX1), GH714_010114 (A0A6A6KTY2), GH714_025377 (A0A6A6KU85), GH714_007441 (A0A6A6KVK9), GH714_014175 (A0A6A6KW00), GH714_029536 (A0A6A6KWD1), GH714_021711 (A0A6A6KWQ1), GH714_035763 (A0A6A6KWX5), GH714_026106 (A0A6A6KXD1), GH714_027232 (A0A6A6KXE5), GH714_021713 (A0A6A6KY60), GH714_034343 (A0A6A6KYC1), GH714_039225 (A0A6A6KYK6), GH714_008003 (A0A6A6KYP6), GH714_008002 (A0A6A6KYR7), GH714_007127 (A0A6A6KZP7), GH714_003953 (A0A6A6L002), GH714_007970 (A0A6A6L027), GH714_015727 (A0A6A6L062), GH714_007146 (A0A6A6L177), GH714_015586 (A0A6A6L1X1), GH714_033098 (A0A6A6L2G9), GH714_031561 (A0A6A6L2H1), GH714_011287 (A0A6A6L2Q8), GH714_033820 (A0A6A6L313), GH714_032984 (A0A6A6L3E3), GH714_033101 (A0A6A6L3I9), GH714_016347 (A0A6A6L3N4), GH714_036035 (A0A6A6L3X6), GH714_033159 (A0A6A6L4G8), GH714_031532 (A0A6A6L4N6), GH714_031470 (A0A6A6L4T6), GH714_031601 (A0A6A6L4W6), GH714_000275 (A0A6A6L5A5), GH714_033768 (A0A6A6L5K2), GH714_010625 (A0A6A6L627), GH714_033149 (A0A6A6L632), GH714_036001 (A0A6A6L639), GH714_033158 (A0A6A6L642), GH714_010633 (A0A6A6L673), GH714_033253 (A0A6A6L686), GH714_033425 (A0A6A6L6E2), GH714_012920 (A0A6A6L8K3), GH714_004087 (A0A6A6L8U5), GH714_006773 (A0A6A6L950), GH714_016274 (A0A6A6L9C7), GH714_015272 (A0A6A6L9I6), GH714_000099 (A0A6A6LAW3), GH714_029021 (A0A6A6LBV5), GH714_006782 (A0A6A6LBX0), GH714_002236 (A0A6A6LCE3), GH714_015496 (A0A6A6LDG9), GH714_023511 (A0A6A6LEA3), GH714_024094 (A0A6A6LEN6), GH714_010567 (A0A6A6LFH4), GH714_031703 (A0A6A6LGD3), GH714_005847 (A0A6A6LHB1), GH714_031706 (A0A6A6LIC6), GH714_031802 (A0A6A6LIF1), GH714_015053 (A0A6A6LJL0), GH714_011952 (A0A6A6LJP1), GH714_005824 (A0A6A6LJS4), GH714_028746 (A0A6A6LJW6), GH714_017712 (A0A6A6LJW7), GH714_010634 (A0A6A6LKN0), GH714_018037 (A0A6A6LKT6), GH714_028547 (A0A6A6LKY7), GH714_015356 (A0A6A6LL10), GH714_012407 (A0A6A6LL60), GH714_025234 (A0A6A6LM36), GH714_040048 (A0A6A6LMG1), GH714_028642 (A0A6A6LN47), GH714_010076 (A0A6A6LN94), GH714_028503 (A0A6A6LNE8), GH714_025411 (A0A6A6LPG1), GH714_019062 (A0A6A6LQ27), GH714_036674 (A0A6A6LQJ3), GH714_014181 (A0A6A6LSQ2), GH714_026811 (A0A6A6LSR4), GH714_018996 (A0A6A6LTG0), GH714_031348 (A0A6A6LTT6), GH714_019991 (A0A6A6LTZ6), GH714_024716 (A0A6A6LUK5), GH714_016910 (A0A6A6LUS1), GH714_004080 (A0A6A6LV55), GH714_001207 (A0A6A6LVM6), GH714_028541 (A0A6A6LVN2), GH714_007507 (A0A6A6LW74), GH714_008518 (A0A6A6LWM6), GH714_016158 (A0A6A6LXT8), GH714_003257 (A0A6A6LYW3), GH714_020011 (A0A6A6LYZ5), GH714_016324 (A0A6A6LZ41), GH714_008142 (A0A6A6LZH6), GH714_008810 (A0A6A6LZU8), GH714_024555 (A0A6A6M057), GH714_008867 (A0A6A6M081), GH714_011526 (A0A6A6M0P7), GH714_008547 (A0A6A6M1S6), GH714_020083 (A0A6A6M297), GH714_019669 (A0A6A6M2L1), GH714_019218 (A0A6A6M2M3), GH714_019766 (A0A6A6M3R7), GH714_031500 (A0A6A6M4L1), GH714_031538 (A0A6A6M563), GH714_021231 (A0A6A6M595), GH714_031510 (A0A6A6M5E5), GH714_031047 (A0A6A6M621), GH714_000804 (A0A6A6M632), GH714_011076 (A0A6A6M6X9), GH714_031466 (A0A6A6M752), GH714_011237 (A0A6A6M848), GH714_005733 (A0A6A6M8E3), GH714_005769 (A0A6A6M8F2), GH714_005796 (A0A6A6M8G4), GH714_020246 (A0A6A6M8I2), GH714_007188 (A0A6A6M934), GH714_004300 (A0A6A6M9S9), GH714_004298 (A0A6A6MBM9), GH714_006087 (A0A6A6MDE7), GH714_026615 (A0A6A6MDK6), GH714_006751 (A0A6A6MDU6), GH714_017310 (A0A6A6MEY0), GH714_034689 (A0A6A6MF96), GH714_035040 (A0A6A6MFK7), GH714_022274 (A0A6A6MG33), GH714_009733 (A0A6A6MHD7), GH714_028078 (A0A6A6MI94), GH714_011790 (A0A6A6MIK3), GH714_027980 (A0A6A6MIY4), GH714_008805 (A0A6A6MKY8), GH714_021700 (A0A6A6ML80), GH714_027155 (A0A6A6MLB3), GH714_010274 (A0A6A6MLC8), GH714_002803 (A0A6A6MLV1), GH714_021799 (A0A6A6MM19), GH714_037336 (A0A6A6MMN3), GH714_037387 (A0A6A6MMP2), GH714_038443 (A0A6A6MN77), GH714_038439 (A0A6A6MND9), GH714_038763 (A0A6A6MNG1), GH714_038760 (A0A6A6MNN0), GH714_039138 (A0A6A6MNR3), GH714_025400 (A0A6A6MP65), GH714_021794 (A0A6A6MP79), GH714_013721 (A0A6A6MPI5), GH714_030059 (A0A6A6MQ49), GH714_027191 (A0A6A6MQR4), GH714_037513 (A0A6A6MQZ5), GH714_037482 (A0A6A6MRS2), GH714_042023 (A0A6A6MS09), GH714_038755 (A0A6A6MS81), GH714_040832 (A0A6A6MSN7), GH714_041921 (A0A6A6MSQ2), GH714_041516 (A0A6A6MUC0), GH714_012986 (A0A6A6MUC8), GH714_040113 (A0A6A6MUH8), GH714_024818 (A0A6A6MUN2), GH714_007716 (A0A6A6MUU5), GH714_042099 (A0A6A6MWH6), GH714_024758 (A0A6A6MWU4), GH714_041183 (A0A6A6MXJ5), GH714_010359 (A0A6A6MY60), GH714_010436 (A0A6A6N057), GH714_014361 (A0A6A6N0R1), GH714_002023 (A0A6A6N229), GH714_027235 (A0A6A6N2L7), GH714_027520 (A0A6A6N2V2), GH714_011855 (A0A6A6N372), GH714_027635 (A0A6A6N4A7), GH714_027855 (A0A6A6N4D8), GH714_034295 (A0A6A6N4M1), GH714_027503 (A0A6A6N549), GH714_038008 (A0A6A6N594), GH714_027699 (A0A6A6N5A6), GH714_001628 (A0A6A6N6A0), GH714_004431 (A0A6A6N6U7), GH714_027184 (A0A6A6N703), GH714_027509 (A0A6A6N798), GH714_027492 (A0A6A6N8A5), GH714_017313 (A0A6A6N8H5), GH714_003136 (A0A6A6N969), GH714_009481 (A0A6A6N9C9), GH714_001629 (A0A6A6NB33), GH714_004483 (A0A6A6NBL7), GH714_032907 (A0A6A6NDA3), GH714_024239 (A0A6A6NDB7), GH714_034449 (A0A6A6NE39), GH714_036599 (A0A6A6NEV3), GH714_036744 (A0A6A6NF37), GH714_042414 (A0A6A6NFA3), GH714_042413 (A0A6A6NFB0), GH714_042415 (A0A6A6NFD8), GH714_014864 (A0A6A6NH78), GH714_016321 (A0A6A6NHU6), GH714_016468 (A0A6A6NHV2), GH714_017140 (A0A6A6NI19), GH714_021052 (A0A6A6NI67), GH714_021193 (A0A6A6NI75), GH714_021244 (A0A6A6NI95), GH714_016773 (A0A6A6NIV8), GH714_035785 (A0A6A6NLU8)
